A KEGG organism pathway
Organism: Cryptococcus tetragattii (Eukaryotes > Fungi > Basidiomycetes > Tremellomycetes)
Projected from a reference pathway through KEGG orthologs, so not all of it need apply to this organism.

Interactions and regulation (reference wiring, genes placed by orthology)
  I308_102658 group (I308_102658, I308_100455, I308_105545, I308_103910, I308_105476, I308_104894, I308_103080) activates I308_101252.

Genes
  I308_106788 (91993641): glycogen synthase kinase 3 beta [K03083; EC 2.7.11.26]
  I308_103480 (91990336): (RefSeq) mitogen-activated protein kinase CPK1 [K04371; EC 2.7.11.24]
  I308_103497 (91990353): (RefSeq) hypothetical protein [K04371; EC 2.7.11.24]
  I308_102183 (91989041): (RefSeq) hypothetical protein [K04392]
  I308_106255 (91993110): (RefSeq) hypothetical protein [K04392]
  I308_103991 (91990847): (RefSeq) cell division control protein 42 [K04393]
  I308_104511 (91991367): (RefSeq) cell division control protein 42 [K04393]
  I308_101705 (91988563): p38 MAP kinase [K04441; EC 2.7.11.24]
  I308_104225 (91991081): (RefSeq) GTP-binding protein rhoA [K04513]
  I308_101252 (91988110): (RefSeq) actin [K05692]
  I308_102658 (91989514): actin related protein 2/3 complex, subunit 5 [K05754]
  I308_100455 (91987313): actin related protein 2/3 complex, subunit 4 [K05755]
  I308_105545 (91992400): actin related protein 2/3 complex, subunit 3 [K05756]
  I308_103910 (91990766): actin related protein 2/3 complex, subunit 1A/1B [K05757]
  I308_103080 (91989936): actin related protein 2/3 complex, subunit 2 [K05758]
  I308_102464 (91989321): serine/threonine-protein phosphatase PP1 catalytic subunit [K06269; EC 3.1.3.16]
  I308_102497 (91989354): serine/threonine-protein phosphatase PP1 catalytic subunit [K06269; EC 3.1.3.16]
  I308_106608 (91993463): (RefSeq) protein BMH2 [K06630]
  I308_103823 (91990679): MOB kinase activator 1 [K06685]
  I308_105875 (91992730): MOB kinase activator 1 [K06685]
  I308_102685 (91989541): GTPase KRas [K07827]
  I308_105541 (91992396): GTPase KRas [K07827]
  I308_100245 (91987103): (RefSeq) myosin-1 [K10356]
  I308_104894 (91991750): (RefSeq) hypothetical protein [K17260]
  I308_105476 (91992331): (RefSeq) hypothetical protein [K18584]

This pathway is Cadherin signaling - Cryptococcus tetragattii.
KEGG pathway cteg04519
